DNA replication in Streptomyces malaysiense

Class: Genetic information processing. Proteins placed by automatic annotation (unreviewed entries).

Member: ribonucleoside-diphosphate reductase (EC 1.17.4.1). Genes: VT52_010660 (A0A1J4Q3I3), VT52_010655 (A0A1J4Q5A5)
  a 2'-deoxyribonucleoside 5'-diphosphate + [thioredoxin]-disulfide + H2O = a ribonucleoside 5'-diphosphate + [thioredoxin]-dithiol [RHEA:23252]
